Pathway: Peroxisome - Carnobacterium sp. 17-4
KEGG pathway crn04146
Organism: Carnobacterium sp. 17-4 (Prokaryotes > Bacteria > Bacilli > Carnobacterium)
The steps and any description are KEGG's general ones. This genome's genes are matched to them by orthology.
Class: Cellular Processes > Transport and catabolism

[Genes]
- mvk (CAR_c18440): mevalonate kinase [K00869; EC 2.7.1.36]
- sodA (CAR_c13310): superoxide dismutase, Fe-Mn family [K04564; EC 1.15.1.1]
